One subsystem of 16bestgem Saccharina latissima FEMALE, a genome-scale metabolic model of Saccharina latissima: 5 reactions and 5 genes.

1. inositol-1,4,5-trisphosphate 3-kinase
   D-myo-inositol (1,4,5)-trisphosphate + ATP -> H+ + D-myo-inositol (1,3,4,5)-tetrakisphosphate + ADP  (cytosol)
   Genes: (S_latissima_F_contig386_10876_1) or (S_latissima_F_contig386_10874_1 and S_latissima_F_contig386_10875_1)

2. inositol-1,3,4,5-triphosphate 6-kinase, nucleus
   D-myo-inositol (1,3,4,5)-tetrakisphosphate + ATP -> H+ + D-myo-inositol 1,3,4,5,6-pentakisphosphate + ADP  (cytosol)
   Genes: S_latissima_F_contig386_10876_1

3. ATP:1D-myo-inositol 1,3,4,5,6-pentakisphosphate 2-phosphotransferase
   ATP + D-myo-inositol 1,3,4,5,6-pentakisphosphate -> ADP + phytate + H+  (cytosol)
   Genes: (S_latissima_F_contig774_15588_1) or (S_latissima_F_contig251_7890_1)

4. ATP:1D-myo-inositol-1,4,5-trisphosphate 6-phosphotransferase
   D-myo-inositol (1,4,5)-trisphosphate + ATP -> H+ + D-myo-inositol (1,4,5,6)-tetrakisphosphate + ADP  (cytosol)
   Genes: S_latissima_F_contig386_10876_1

5. ATP:1D-myo-inositol-1,4,5-trisphosphate 6-phosphotransferase
   D-myo-inositol (1,4,5,6)-tetrakisphosphate + ATP -> H+ + D-myo-inositol 1,3,4,5,6-pentakisphosphate + ADP  (cytosol)
   Genes: S_latissima_F_contig386_10876_1

Subsystem: 1D-myo-inositol hexakisphosphate biosynthesis I (from Ins(1,4,5)P3)